# ABC transporters - Brevibacterium linens BS258
KEGG pathway bly02010
Organism: Brevibacterium linens BS258 (Prokaryotes > Bacteria > Actinomycetota > Brevibacterium)
Derived from the reference map by orthology, which does not show that the pathway is active here.
Class: Environmental Information Processing > Membrane transport

Interactions and regulation (reference wiring, genes placed by orthology)
  Orthophosphate is linked to the complex of A2T55_15210 [pstB] + A2T55_15205 [pstA] + A2T55_15200 [pstC] + A2T55_15195 [pstS] (relation type not given).
  L-Glutamine is linked to the complex of A2T55_00800 [glnQ] + A2T55_00805 [glnP] + A2T55_00810 [glnH] (relation type not given).
  Orthophosphoric monoester is linked to the complex of A2T55_01775 [phnC]/A2T55_11225 [phnC] + A2T55_01770 [phnE]/A2T55_11235 [phnE] + A2T55_01780 [phnD]/A2T55_11230 [phnD] (relation type not given).
  Teichoic acid is linked to the complex of A2T55_02930 [tagH] + A2T55_02925 [tagG] (relation type not given).
  Spermidine/Putrescine is linked to the complex of A2T55_03670 [potA] + A2T55_03660 [potB] + A2T55_03655 [potC] + A2T55_03665 [potD] (relation type not given).
  Molybdate is linked to the complex of A2T55_08710 [modC] + A2T55_08705 [modA] (relation type not given).
  L-Glutamate is linked to the complex of A2T55_08720 [gluA] + A2T55_08735 [gluD] + A2T55_08730 [gluC] + A2T55_08725 [gluB] (relation type not given).
  Maltose/Maltodextrin is linked to A2T55_13165 [msmX]/A2T55_14890 [msmX] (relation type not given).
  Betaine/Choline/L-Proline is linked to the complex of A2T55_16775 [proV] + A2T55_16780 [proW] + A2T55_16785 [proX]/A2T55_16795 [proX] (relation type not given).
  Galactose oligosaccharide/Cyclomaltodextrin/Maltodextrin is linked to A2T55_13165 [msmX]/A2T55_14890 [msmX] (relation type not given).
  L-Valine/L-Leucine/L-Isoleucine is linked to the complex of livF + livG + A2T55_10825 [livH] + A2T55_10820 [livK] (relation type not given).
  Melibiose/Raffinose/Isomaltotriose is linked to A2T55_13165 [msmX]/A2T55_14890 [msmX] (relation type not given).
  Mannitol/D-Sorbitol is linked to the complex of A2T55_13165 [msmX]/A2T55_14890 [msmX] + A2T55_13140 [smoG] + A2T55_13145 [smoF] + A2T55_13150 [smoE] (relation type not given).
  D-Methionine is linked to the complex of A2T55_13655 [metN] + A2T55_13660 [metI] + A2T55_13665 [metQ] (relation type not given).
  Sucrose/Maltose/alpha,alpha-Trehalose is linked to A2T55_13165 [msmX]/A2T55_14890 [msmX] (relation type not given).
  Glutathione is linked to the complex of A2T55_12310 [gsiA] + A2T55_07830 [gsiD]/A2T55_12315 [gsiD] + A2T55_07825 [gsiC]/A2T55_12320 [gsiC] + A2T55_07820 [gsiB]/A2T55_12305 [gsiB] (relation type not given).
  Cellobiose is linked to A2T55_13165 [msmX]/A2T55_14890 [msmX] (relation type not given).
  alpha-1,5-L-Arabinobiose/alpha-1,5-L-Arabinotriose/alpha-1,5-L-Arabinotetraose is linked to A2T55_13165 [msmX]/A2T55_14890 [msmX] (relation type not given).
  Chitobiose is linked to A2T55_13165 [msmX]/A2T55_14890 [msmX] (relation type not given).
  Coelichelin/Fe-enterobactin is linked to the complex of A2T55_15855 [fepB] group (A2T55_15855 [fepB], A2T55_00315 [desE], A2T55_04715 [fagD], A2T55_07580 [fagD], A2T55_15850 [fagD]) + A2T55_07610 [fepD] + fecE + A2T55_07615 [fepG] (relation type not given).
  Fe(III)hydroxamate is linked to the complex of A2T55_06580 [fhuD] + A2T55_06575 [fhuB] + fecE (relation type not given).
  D-Glucose/D-Mannose is linked to A2T55_13165 [msmX]/A2T55_14890 [msmX] (relation type not given).
  Adenosine/Inosine/Uridine is linked to the complex of A2T55_12750 [bmpA]/A2T55_13055 [bmpA] + A2T55_13040 [nupC] + A2T55_13050 [nupA] + A2T55_13045 [nupB] (relation type not given).
  D-Xylose is linked to the complex of A2T55_13460 [xylG] + A2T55_13455 [xylH] + A2T55_13465 [xylF] (relation type not given).
  Biotin is linked to the complex of A2T55_13340 [bioN] + A2T55_13345 [bioM] + A2T55_13350 [bioY] (relation type not given).
  Biotin is linked to the complex of A2T55_05390 [ecfT]/A2T55_07465 [ecfT] + A2T55_13350 [bioY] (relation type not given).

Genes
  A2T55_08705: molybdate-binding protein [K02020]
  A2T55_08710: molybdenum ABC transporter ATP-binding protein [K02017; EC 7.3.2.5]
  A2T55_03665: spermidine/putrescine ABC transporter substrate-binding protein [K11069]
  A2T55_03655: spermidine/putrescine ABC transporter permease [K11070]
  A2T55_03660: spermidine/putrescine ABC transporter permease [K11071]
  A2T55_03670: spermidine/putrescine ABC transporter ATP-binding protein [K11072; EC 7.6.2.11]
  A2T55_16785: glycine/betaine ABC transporter substrate-binding protein [K02002]
  A2T55_16795: glycine/betaine ABC transporter substrate-binding protein [K02002]
  A2T55_16780: glycine/betaine ABC transporter [K02001]
  A2T55_16775: glycine betaine ABC transporter ATP-binding protein [K02000; EC 7.6.2.9]
  A2T55_13165: sugar ABC transporter ATP-binding protein [K10112; EC 7.5.2.-]
  A2T55_14890: sugar ABC transporter ATP-binding protein [K10112; EC 7.5.2.-]
  A2T55_13150: sugar ABC transporter substrate-binding protein [K10227]
  A2T55_13145: sugar ABC transporter permease [K10228]
  A2T55_13140: sugar ABC transporter permease [K10229]
  A2T55_12750: BMP family ABC transporter substrate-binding protein [K07335]
  A2T55_13055: BMP family ABC transporter substrate-binding protein [K07335]
  A2T55_13045: ABC transporter permease [K23535]
  A2T55_13040: ABC transporter permease [K23536]
  A2T55_13050: heme ABC transporter ATP-binding protein [K23537]
  A2T55_13465: ABC transporter substrate-binding protein [K10543]
  A2T55_13455: ABC transporter permease [K10544]
  A2T55_13460: ABC transporter ATP-binding protein [K10545; EC 7.5.2.10]
  A2T55_15195: phosphate ABC transporter substrate-binding protein PstS [K02040]
  A2T55_15200: phosphate ABC transporter permease subunit PstC [K02037]
  A2T55_15205: phosphate ABC transporter, permease protein PstA [K02038]
  A2T55_15210: phosphate ABC transporter ATP-binding protein [K02036; EC 7.3.2.1]
  A2T55_01780: phosphate starvation-inducible protein PhoH [K02044]
  A2T55_11230: phosphate ABC transporter substrate-binding protein [K02044]
  A2T55_01770: phosphonate ABC transporter permease [K02042]
  A2T55_11235: phosphonate ABC transporter, permease protein PhnE [K02042]
  A2T55_01775: phosphonate ABC transporter ATP-binding protein [K02041; EC 7.3.2.2]
  A2T55_11225: phosphonate ABC transporter ATP-binding protein [K02041; EC 7.3.2.2]
  A2T55_00810: hypothetical protein [K10036]
  A2T55_00805: nickel transporter [K10037]
  A2T55_00800: peptide ABC transporter ATP-binding protein [K10038; EC 7.4.2.1]
  A2T55_08725: ABC transporter substrate-binding protein [K10005]
  A2T55_08730: amino acid ABC transporter permease [K10006]
  A2T55_08735: amino acid ABC transporter permease [K10007]
  A2T55_08720: glutamate ABC transporter ATP-binding protein [K10008; EC 7.4.2.1]
  A2T55_10820: branched-chain amino acid ABC transporter substrate-binding protein [K01999]
  A2T55_10825: ABC transporter permease [K01997]
  livG (A2T55_10835): ABC transporter ATP-binding protein [K01995]
  livF (A2T55_10840): ABC transporter ATP-binding protein [K01996]
  A2T55_13665: ABC transporter [K02073]
  A2T55_13660: metal ABC transporter permease [K02072]
  A2T55_13655: methionine ABC transporter ATP-binding protein [K02071]
  A2T55_07820: ABC transporter substrate-binding protein [K13889]
  A2T55_12305: peptide ABC transporter substrate-binding protein [K13889]
  A2T55_07825: ABC transporter permease [K13890]
  A2T55_12320: peptide ABC transporter permease [K13890]
  A2T55_07830: ABC transporter permease [K13891]
  A2T55_12315: peptide ABC transporter permease [K13891]
  A2T55_12310: peptide ABC transporter ATP-binding protein [K13892]
  A2T55_15855: Fe2+-enterobactin ABC transporter substrate-binding protein [K23185]
  A2T55_00315: hypothetical protein [K25287]
  A2T55_04715: iron ABC transporter substrate-binding protein [K25286]
  A2T55_07580: ABC transporter substrate-binding protein [K25286]
  A2T55_15850: ABC transporter substrate-binding protein [K25286]
  A2T55_07610: ABC transporter permease [K23186]
  A2T55_07615: iron ABC transporter permease [K23187]
  fecE (A2T55_07620): iron-dicitrate transporter ATP-binding subunit [K23188; EC 7.2.2.17, 7.2.2.-]
  A2T55_06580: Fe3+-hydroxamate ABC transporter [K23227]
  A2T55_06575: ABC transporter permease [K23228]
  fecE (A2T55_06585): iron-dicitrate transporter ATP-binding subunit [K10829; EC 7.2.2.16]
  A2T55_13350: BioY family transporter [K03523]
  A2T55_13340: cobalt transport protein [K16783]
  A2T55_13345: cobalt ABC transporter ATP-binding protein [K16784; EC 7.6.2.-]
  A2T55_05390: cobalt transporter [K16785]
  A2T55_07465: cobalt transporter [K16785]
  A2T55_02925: phosphate ABC transporter permease [K09692]
  A2T55_02930: teichoic acid ABC transporter ATP-binding protein [K09693; EC 7.5.2.4]
  A2T55_12935: cell division protein FtsX [K09811]
  A2T55_12940: cell division ATP-binding protein FtsE [K09812]
  A2T55_03610: multidrug ABC transporter ATP-binding protein [K18887]
  A2T55_03615: multidrug ABC transporter ATP-binding protein [K18888]
  A2T55_10520: ATP-binding protein [K16014]
